One subsystem of EMBL GEMs Segniliparus rotundus DSM 44985, a genome-scale metabolic model of Segniliparus rotundus DSM 44985: 19 reactions and 18 genes.
The model file names no subsystems; reactions are grouped by the subsystem or pathway that their identifiers have in BiGG, VMH, KEGG or MetaCyc, so a group may be only a fragment of its pathway.

1. Adenylosuccinate synthase, EC 6.3.4.4
   L-Aspartate + GTP + IMP -> N6-(1,2-Dicarboxyethyl)-AMP + GDP + 2 H+ + Phosphate  (cytosol)
   Genes: WP_013138534.1

2. Adenylsuccinate lyase, EC 4.3.2.2
   N6-(1,2-Dicarboxyethyl)-AMP <-> AMP + Fumarate  (cytosol)
   Genes: WP_013137090.1

3. Adenylosuccinate lyase, EC 4.3.2.2
   (S)-2-[5-Amino-1-(5-phospho-D-ribosyl)imidazole-4-carboxamido]succinate <-> 5-Amino-1-(5-Phospho-D-ribosyl)imidazole-4-carboxamide + Fumarate  (cytosol)
   Genes: WP_013137090.1

4. Phosphoribosylaminoimidazolecarboxamide formyltransferase, EC 2.1.2.3
   10-Formyltetrahydrofolate + 5-Amino-1-(5-Phospho-D-ribosyl)imidazole-4-carboxamide <-> 5-Formamido-1-(5-phospho-D-ribosyl)imidazole-4-carboxamide + 5,6,7,8-Tetrahydrofolate  (cytosol)
   Genes: WP_083777919.1

5. IMP cyclohydrolase, EC 3.5.4.10
   H2O + IMP <-> 5-Formamido-1-(5-phospho-D-ribosyl)imidazole-4-carboxamide  (cytosol)
   Genes: WP_083777919.1

6. Phosphoribosylglycinamide formyltransferase, EC 2.1.2.2
   10-Formyltetrahydrofolate + N1-(5-Phospho-D-ribosyl)glycinamide <-> N2-Formyl-N1-(5-phospho-D-ribosyl)glycinamide + H+ + 5,6,7,8-Tetrahydrofolate  (cytosol)
   Genes: WP_013138417.1

7. Phosphoribosylformylglycinamidine synthase, EC 6.3.5.3
   ATP + N2-Formyl-N1-(5-phospho-D-ribosyl)glycinamide + L-Glutamine + H2O -> ADP + 2-(Formamido)-N1-(5-phospho-D-ribosyl)acetamidine + L-Glutamate + H+ + Phosphate  (cytosol)
   Genes: WP_013139440.1 and WP_013139870.1

8. Phosphoribosylaminoimidazole synthase, EC 6.3.3.1
   ATP + 2-(Formamido)-N1-(5-phospho-D-ribosyl)acetamidine -> ADP + 5-amino-1-(5-phospho-D-ribosyl)imidazole + 2 H+ + Phosphate  (cytosol)
   Genes: WP_013139898.1

9. Aspartate carbamoyltransferase, EC 2.1.3.2
   L-Aspartate + Carbamoyl phosphate -> N-Carbamoyl-L-aspartate + H+ + Phosphate  (cytosol)
   Genes: WP_013139215.1

10. Dihydroorotase, EC 3.5.2.3
   (S)-Dihydroorotate + H2O <-> N-Carbamoyl-L-aspartate + H+  (cytosol)
   Genes: WP_013139214.1

11. CTP synthase (glutamine), EC 6.3.4.2
   ATP + L-Glutamine + H2O + UTP -> ADP + CTP + L-Glutamate + 2 H+ + Phosphate  (cytosol)
   Genes: WP_013139432.1

12. Dihydoorotic acid dehydrogenase (quinone8)
   (S)-Dihydroorotate + Ubiquinone-8 -> Orotate + Ubiquinol-8  (cytosol)
   Genes: WP_013138138.1

13. Orotate phosphoribosyltransferase, EC 2.4.2.10
   Orotidine 5'-phosphate + Diphosphate <-> Orotate + 5-Phospho-alpha-D-ribose 1-diphosphate  (cytosol)
   Genes: WP_013138526.1

14. Glutamine phosphoribosyldiphosphate amidotransferase, EC 2.4.2.14
   L-Glutamine + H2O + 5-Phospho-alpha-D-ribose 1-diphosphate -> L-Glutamate + Diphosphate + 5-Phospho-beta-D-ribosylamine  (cytosol)
   Genes: WP_013138743.1 or WP_013139906.1

15. Phosphoribosylglycinamide synthase, EC 6.3.4.13
   ATP + Glycine + 5-Phospho-beta-D-ribosylamine <-> ADP + N1-(5-Phospho-D-ribosyl)glycinamide + H+ + Phosphate  (cytosol)
   Genes: WP_013137392.1

16. Dihydroorotic acid (menaquinone-8)
   (S)-Dihydroorotate + Menaquinone 8 -> Menaquinol 8 + Orotate  (cytosol)
   Genes: WP_013138138.1

17. GMP synthase, EC 6.3.5.2
   ATP + L-Glutamine + H2O + Xanthosine 5'-phosphate -> AMP + L-Glutamate + GMP + 2 H+ + Diphosphate  (cytosol)
   Genes: WP_013137763.1

18. Orotidine-5'-phosphate decarboxylase, EC 4.1.1.23
   H+ + Orotidine 5'-phosphate -> CO2 + UMP  (cytosol)
   Genes: WP_013139198.1

19. Phosphoribosylaminoimidazolesuccinocarboxamide synthase, EC 6.3.2.6
   5-amino-1-(5-phospho-D-ribosyl)imidazole-4-carboxylate + L-Aspartate + ATP -> (S)-2-[5-Amino-1-(5-phospho-D-ribosyl)imidazole-4-carboxamido]succinate + ADP + H+ + Phosphate  (cytosol)
   Genes: WP_013137182.1

Subsystem: Purine and Pyrimidine Biosynthesis